C21-steroid hormone metabolism in Perca fluviatilis

Class: Lipid metabolism. Proteins placed by automatic annotation (unreviewed entries).

Member: cholesterol monooxygenase (side-chain-cleaving) (EC 1.14.15.6). Genes: PFLUV_G00098140 (A0A6A5EC68)
  6 reduced [adrenodoxin] + cholesterol + 3 O2 + 6 H(+) = 4-methylpentanal + pregnenolone + 6 oxidized [adrenodoxin] + 4 H2O [RHEA:35739]
